# Solute transport > carrier-mediated transport > OPT family > iron chelator transporter (YSL)

Organism: Arabidopsis thaliana
Source: MapMan bin assignment (PLAZA 5.0)

Genes assigned to this bin (9):
- YSL6 (YELLOW STRIPE like 6)
- YSL1 (YELLOW STRIPE like 1)
- AT5G45450 (Oligopeptide transporter OPT superfamily protein)
- YSL7 (YELLOW STRIPE like 7)
- YSL8 (YELLOW STRIPE like 8)
- YSL5 (YELLOW STRIPE like 5)
- YSL3 (YELLOW STRIPE like 3)
- YSL4 (YELLOW STRIPE like 4)
- YSL2 (YELLOW STRIPE like 2)

Identifier: 24.2.10.1
Parent bin: Solute transport > carrier-mediated transport > OPT family
